Pathway: Pyruvate metabolism - Denitrovibrio acetiphilus
KEGG pathway dap00620
Organism: Denitrovibrio acetiphilus (Prokaryotes > Bacteria > Deferribacterota > Denitrovibrio)
The steps and any description are KEGG's general ones. This genome's genes are matched to them by orthology.
Class: Metabolism > Carbohydrate metabolism

## Pyruvate oxidation, pyruvate => acetyl-CoA (module M00307, complete in this genome)
Step 1: Pyruvate + Thiamin diphosphate => 2-(alpha-Hydroxyethyl)thiamine diphosphate. Reaction R00014. No gene is listed for this step.
Step 2: 2-(alpha-Hydroxyethyl)thiamine diphosphate + Enzyme N6-(lipoyl)lysine => [Dihydrolipoyllysine-residue acetyltransferase] S-acetyldihydrolipoyllysine + Thiamin diphosphate. Reaction R03270. No gene is listed for this step.
Step 3: [Dihydrolipoyllysine-residue acetyltransferase] S-acetyldihydrolipoyllysine <=> Acetyl-CoA + Enzyme N6-(dihydrolipoyl)lysine. Reaction R02569. No gene is listed for this step.
  Alternative to steps 1-3: Pyruvate => Acetyl-CoA. Pyruvate + CoA + NAD+ <=> Acetyl-CoA + CO2 + NADH + H+ (R00209, EC 1.2.1.104). Catalysed by dihydrolipoyl dehydrogenase: Dacet_1440. Alternatively: 2 Reduced ferredoxin + Acetyl-CoA + CO2 + 2 H+ <=> 2 Oxidized ferredoxin + Pyruvate + CoA (R01196, EC 1.2.7.1, 1.2.7.11). Catalysed by 2-oxoglutarate/2-oxoacid ferredoxin oxidoreductase subunit alpha: Dacet_2342, Dacet_1994; 2-oxoglutarate/2-oxoacid ferredoxin oxidoreductase subunit beta: Dacet_2341, Dacet_1993; pyruvate-ferredoxin/flavodoxin oxidoreductase: Dacet_1693. Alternatively: Pyruvate + CoA + Oxidized flavodoxin <=> Acetyl-CoA + CO2 + Reduced flavodoxin (R10866, EC 1.2.8.1). Catalysed by pyruvate-ferredoxin/flavodoxin oxidoreductase: Dacet_1693.
Step 4: Enzyme N6-(dihydrolipoyl)lysine <=> Enzyme N6-(lipoyl)lysine. Enzyme N6-(dihydrolipoyl)lysine + NAD+ <=> Enzyme N6-(lipoyl)lysine + NADH + H+ (R07618, EC 1.8.1.4). Catalysed by dihydrolipoyl dehydrogenase: Dacet_1440.

## Phosphate acetyltransferase-acetate kinase pathway, acetyl-CoA => acetate (module M00579, complete in this genome)
Step 1: Acetyl-CoA <=> Acetyl phosphate. Acetyl-CoA + Orthophosphate <=> CoA + Acetyl phosphate (R00230, EC 2.3.1.8). Catalysed by phosphate acetyltransferase: Dacet_2900.
Step 2: Acetyl phosphate <=> Acetate. ATP + Acetate <=> ADP + Acetyl phosphate (R00315, EC 2.7.2.1). Catalysed by acetate kinase: Dacet_2901.

## CAM (Crassulacean acid metabolism), light (module M00169, complete in this genome)
Step 1: (S)-Malate <=> Pyruvate + CO2. (S)-Malate + NADP+ <=> Pyruvate + CO2 + NADPH + H+ (R00216, EC 1.1.1.40). Catalysed by malate dehydrogenase (oxaloacetate-decarboxylating)(NADP+): Dacet_1531.
Step 2: Pyruvate <=> Phosphoenolpyruvate. ATP + Pyruvate + Orthophosphate <=> AMP + Phosphoenolpyruvate + Diphosphate (R00206, EC 2.7.9.1). Catalysed by pyruvate, orthophosphate dikinase: Dacet_2811.

## Further reactions
  Oxaloacetate <=> (S)-Malate. (S)-Malate + NAD+ <=> Oxaloacetate + NADH + H+ (R00342, EC 1.1.1.37). Catalysed by malate dehydrogenase: Dacet_2346.
  Phosphoenolpyruvate => Pyruvate. ATP + Pyruvate <=> ADP + Phosphoenolpyruvate (R00200, EC 2.7.1.40). Catalysed by pyruvate kinase: Dacet_1057.
  Acetyl phosphate => Acetate. Acetyl phosphate + H2O <=> Acetate + Orthophosphate (R00317, EC 3.6.1.7). Catalysed by acylphosphatase: Dacet_2990.
  Acetyl-CoA => Acetate. Acetyl-CoA + H2O <=> CoA + Acetate (R00227, EC 3.1.2.1). Catalysed by acetyl-CoA hydrolase: Dacet_1280.
  Acetate <=> Acetyl adenylate. ATP + Acetate <=> Diphosphate + Acetyl adenylate (R00316, EC 6.2.1.1). Catalysed by acetyl-CoA synthetase: Dacet_1247.
  Acetyl adenylate <=> Acetyl-CoA. Acetyl adenylate + CoA <=> AMP + Acetyl-CoA (R00236, EC 6.2.1.1). Catalysed by acetyl-CoA synthetase: Dacet_1247.
  Acetyl-CoA => Acetoacetyl-CoA. 2 Acetyl-CoA <=> CoA + Acetoacetyl-CoA (R00238, EC 2.3.1.9). Catalysed by acetyl-CoA C-acetyltransferase: Dacet_2513.
  Acetyl-CoA => (R)-2-Hydroxybutane-1,2,4-tricarboxylate. Acetyl-CoA + H2O + 2-Oxoglutarate <=> (R)-2-Hydroxybutane-1,2,4-tricarboxylate + CoA (R00271, EC 2.3.3.14). Catalysed by homocitrate synthase NifV: Dacet_1054.
  (S)-Malate <=> Pyruvate. (S)-Malate + NAD+ <=> Pyruvate + CO2 + NADH + H+ (R00214, EC 1.1.1.38). Catalysed by malate dehydrogenase (oxaloacetate-decarboxylating): Dacet_1216.
  Pyruvate => Oxaloacetate. ATP + Pyruvate + HCO3- <=> ADP + Orthophosphate + Oxaloacetate (R00344, EC 6.4.1.1). Catalysed by pyruvate carboxylase: Dacet_2330.
  Acetyl-CoA => Malonyl-CoA. ATP + Acetyl-CoA + HCO3- <=> ADP + Orthophosphate + Malonyl-CoA (R00742, EC 6.4.1.2). Catalysed by acetyl-CoA carboxylase, biotin carboxylase subunit: Dacet_0066, Dacet_1932; acetyl-CoA carboxylase carboxyl transferase subunit alpha: Dacet_1768; acetyl-CoA carboxylase carboxyl transferase subunit beta: Dacet_1859; acetyl-CoA carboxylase biotin carboxyl carrier protein: Dacet_0065.
  Acetyl-CoA => alpha-Isopropylmalate. alpha-Isopropylmalate + CoA <=> Acetyl-CoA + 3-Methyl-2-oxobutanoic acid + H2O (R01213, EC 2.3.3.13). Catalysed by 2-isopropylmalate synthase: Dacet_1416, Dacet_0471.
  Oxaloacetate <=> Phosphoenolpyruvate. ATP + Oxaloacetate <=> ADP + Phosphoenolpyruvate + CO2 (R00341, EC 4.1.1.49). Catalysed by phosphoenolpyruvate carboxykinase (ATP): Dacet_0855.
  Phosphoenolpyruvate => Pyruvate. Nucleoside triphosphate + Pyruvate <=> NDP + Phosphoenolpyruvate (R02320, EC 2.7.1.40). Catalysed by pyruvate kinase: Dacet_1057.
  Oxaloacetate => Pyruvate. Oxaloacetate + 2 Sodium cation <=> Pyruvate + CO2 + 2 Sodium cation (R12212, EC 7.2.4.2). Catalysed by carboxybiotin decarboxylase: Dacet_1827.
  (S)-Malate <=> Fumarate. (S)-Malate <=> Fumarate + H2O (R01082, EC 4.2.1.2). Catalysed by fumarate hydratase, class I: Dacet_2358; fumarate hydratase subunit beta: Dacet_2359; fumarate hydratase, class II: Dacet_2357.
  (S)-Lactate <=> (R)-Lactate (R01450, EC 5.1.2.1). Catalysed by lactate racemase: Dacet_2441.
  (R)-S-Lactoylglutathione => (R)-Lactate. (R)-S-Lactoylglutathione + H2O <=> Glutathione + (R)-Lactate (R01736, EC 3.1.2.6). Catalysed by hydroxyacylglutathione hydrolase: Dacet_1446.
  (R)-S-Lactoylglutathione <=> Methylglyoxal. (R)-S-Lactoylglutathione <=> Glutathione + Methylglyoxal (R02530, EC 4.4.1.5). Catalysed by lactoylglutathione lyase: Dacet_1030.

## Compounds on the reference map, across all species
Pyruvate; Acetyl-CoA; Acetate; Oxaloacetate; Succinate; Formate; Thiamin diphosphate; Phosphoenolpyruvate; Malonyl-CoA; Acetaldehyde; Fumarate; (S)-Malate; (S)-Lactate; Acetyl phosphate; (R)-Lactate; Acetoacetyl-CoA; (S)-Lactaldehyde; Ethanol; Methylglyoxal; (R)-Lactaldehyde; (R)-2-Hydroxybutane-1,2,4-tricarboxylate; (R)-2-Ethylmalate; alpha-Isopropylmalate; Acetylenedicarboxylate; (R)-S-Lactoylglutathione; 2-Hydroxyethylenedicarboxylate; 2-(alpha-Hydroxyethyl)thiamine diphosphate; Acetyl adenylate; 2-Propylmalate; Enzyme N6-(lipoyl)lysine; Enzyme N6-(dihydrolipoyl)lysine; [Dihydrolipoyllysine-residue acetyltransferase] S-acetyldihydrolipoyllysine

## Modules complete in this genome
  Phosphate acetyltransferase-acetate kinase pathway, acetyl-CoA => acetate (M00579)
  Pyruvate oxidation, pyruvate => acetyl-CoA (M00307)
  CAM (Crassulacean acid metabolism), light (M00169)

## Related pathways
  Glycolysis / Gluconeogenesis; Citrate cycle (TCA cycle); Fatty acid biosynthesis; Alanine, aspartate and glutamate metabolism; Glycine, serine and threonine metabolism; Valine, leucine and isoleucine biosynthesis; Lysine biosynthesis; Glyoxylate and dicarboxylate metabolism; Propanoate metabolism; Butanoate metabolism; Nicotinate and nicotinamide metabolism
